# Bordetella pertussis VA-18

Carbohydrate-active enzymes of this genome, by CAZy family (locus or protein name [GenBank protein]).
Taxonomy ID: 520
Lineage: cellular organisms; Bacteria; Pseudomonadati; Pseudomonadota; Betaproteobacteria; Burkholderiales; Alcaligenaceae; Bordetella
Glycoside Hydrolases (GH) in 22 proteins; GlycosylTransferases (GT) in 32 proteins; Carbohydrate Esterases (CE) in 2 proteins; Carbohydrate-Binding Modules (CBM) in 7 proteins

GH3 (1): A8B89_08145 [ANT22301.1]
GH13 (4): A8B89_11565 [ANT24477.1]; A8B89_11535 [ANT24476.1]; A8B89_11530 [ANT22885.1]; A8B89_11525 (fragment) [ANT22884.1]
GH23 (2): A8B89_12855 [ANT23110.1]; A8B89_02540 [ANT24354.1]
GH23+CBM50+CBM50 (1): A8B89_01850 [ANT21233.1]
GH24 (1): A8B89_14610 [ANT23406.1]
GH31 (1): A8B89_04045 [ANT21609.1]
GH73 (1): A8B89_11285 [ANT22844.1]
GH77 (1): A8B89_11560 (fragment) [ANT22890.1]
GH102 (1): A8B89_01580 [ANT21190.1]
GH103 (2): A8B89_13365 [ANT23187.1]; A8B89_09315 [ANT22506.1]
GHnc (3): A8B89_07800 [ANT22246.1]; A8B89_01170 [ANT21124.1]; A8B89_07060 [ANT22129.1]
GT2 (5): A8B89_06580 (fragment) [ANT24403.1]; A8B89_01735 [ANT21218.1]; A8B89_07530 [ANT22203.1]; A8B89_00890 [ANT21079.1]; A8B89_10090 [ANT22634.1]
GT4 (13): A8B89_10085 [ANT22633.1]; A8B89_18815 [ANT24151.1]; A8B89_02175 [ANT21289.1]; A8B89_02585 [ANT21361.1]; A8B89_10100 [ANT22636.1]; A8B89_18830 [ANT24154.1]; A8B89_02190 [ANT21292.1]; A8B89_02195 [ANT21293.1]; A8B89_02185 [ANT21291.1]; A8B89_10070 [ANT22630.1]; A8B89_06600 (TviE) [ANT22055.1]; A8B89_17650 [ANT23950.1]; A8B89_17370 [ANT23901.1]
GT9 (2): A8B89_18855 [ANT24159.1]; A8B89_10055 [ANT22627.1]
GT19 (1): A8B89_11025 [ANT22799.1]
GT28 (1): A8B89_02885 [ANT21408.1]
GT30 (1): A8B89_18860 [ANT24160.1]
GT51 (4): A8B89_17285 [ANT23887.1]; A8B89_04345 [ANT24373.1]; A8B89_13515 [ANT23213.1]; A8B89_00425 [ANT20992.1]
GT104 (1): A8B89_07780 [ANT22242.1]
GT107+GT107 (1): A8B89_06625 [ANT22060.1]
GT119 (2): A8B89_02880 [ANT21407.1]; A8B89_00685 [ANT21041.1]
GT121 (1): A8B89_05745 [ANT21900.1]
CE4+GH153 (1): A8B89_07535 [ANT22204.1]
CE11 (1): A8B89_02915 [ANT21414.1]
CBM48+GH13 (3): A8B89_11545 [ANT22887.1]; A8B89_11540 [ANT22886.1]; A8B89_11550 [ANT22888.1]
CBM50 (3): A8B89_17460 [ANT23917.1]; A8B89_09440 [ANT22528.1]; A8B89_03405 [ANT21497.1]